Folate biosynthesis - Kutzneria buriramensis
KEGG pathway kbr00790
Organism: Kutzneria buriramensis (Prokaryotes > Bacteria > Actinomycetota > Kutzneria)
Genes are placed on KEGG's reference pathway by orthology. The organism may not use every step.
Only part of this genome's gene assignments is listed here.
Class: Metabolism > Metabolism of cofactors and vitamins

## PreQ1 biosynthesis, GTP => 7-Aminomethyl-7-deazaguanine (module M00988, partly present)
Step 1: GTP => Formamidopyrimidine nucleoside triphosphate. GTP + H2O <=> Formamidopyrimidine nucleoside triphosphate (R00428, EC 3.5.4.16). Catalysed by GTP cyclohydrolase IA: folE (Q4V65_24070), folE (Q4V65_40020), folE (Q4V65_50760).
Step 2: Formamidopyrimidine nucleoside triphosphate => 2,5-Diaminopyrimidine nucleoside triphosphate. Formamidopyrimidine nucleoside triphosphate + H2O <=> 2,5-Diaminopyrimidine nucleoside triphosphate + Formate (R05046, EC 3.5.4.16). Catalysed by GTP cyclohydrolase IA: folE.
Step 3: 2,5-Diaminopyrimidine nucleoside triphosphate <=> 2,5-Diamino-6-(5'-triphosphoryl-3',4'-trihydroxy-2'-oxopentyl)-amino-4-oxopyrimidine (R05048, EC 3.5.4.16). Catalysed by GTP cyclohydrolase IA: folE.
Step 4: 2,5-Diamino-6-(5'-triphosphoryl-3',4'-trihydroxy-2'-oxopentyl)-amino-4-oxopyrimidine => 7,8-Dihydroneopterin 3'-triphosphate. 7,8-Dihydroneopterin 3'-triphosphate + H2O <=> 2,5-Diamino-6-(5'-triphosphoryl-3',4'-trihydroxy-2'-oxopentyl)-amino-4-oxopyrimidine (R04639, EC 3.5.4.16). Catalysed by GTP cyclohydrolase IA: folE.
Step 5: 7,8-Dihydroneopterin 3'-triphosphate => 6-Carboxy-5,6,7,8-tetrahydropterin. 7,8-Dihydroneopterin 3'-triphosphate + H2O <=> 6-Carboxy-5,6,7,8-tetrahydropterin + Acetaldehyde + Triphosphate (R09959, EC 4.1.2.50). Catalysed by 6-pyruvoyltetrahydropterin/6-carboxytetrahydropterin synthase: Q4V65_50755.
Step 6: 6-Carboxy-5,6,7,8-tetrahydropterin => 7-Carboxy-7-carbaguanine. Reaction R10002.
Step 7: 7-Carboxy-7-carbaguanine => 7-Cyano-7-carbaguanine. 2 ATP + Ammonia + 7-Carboxy-7-carbaguanine <=> 2 AMP + 2 Diphosphate + 7-Cyano-7-carbaguanine (R09978, EC 6.3.4.20). Catalysed by 7-cyano-7-deazaguanine synthase: queC (Q4V65_50770).
Step 8: 7-Cyano-7-carbaguanine => 7-Aminomethyl-7-carbaguanine. Reaction R07605.

## Further reactions
- 7,8-Dihydroneopterin => 6-(Hydroxymethyl)-7,8-dihydropterin. 7,8-Dihydroneopterin <=> Glycolaldehyde + 6-(Hydroxymethyl)-7,8-dihydropterin (R03504, EC 4.1.2.25). Catalysed by 7,8-dihydroneopterin aldolase/epimerase/oxygenase: folB (Q4V65_24060).
- 6-(Hydroxymethyl)-7,8-dihydropterin => 6-Hydroxymethyl-7,8-dihydropterin diphosphate. ATP + 6-(Hydroxymethyl)-7,8-dihydropterin <=> AMP + 6-Hydroxymethyl-7,8-dihydropterin diphosphate (R03503, EC 2.7.6.3). Catalysed by 2-amino-4-hydroxy-6-hydroxymethyldihydropteridine diphosphokinase: folK (Q4V65_24055).
- 6-(Hydroxymethyl)-7,8-dihydropterin => Dihydropteroate. 6-(Hydroxymethyl)-7,8-dihydropterin + 4-Aminobenzoate <=> Dihydropteroate + H2O (R03066, EC 2.5.1.15). Catalysed by dihydropteroate synthase: folP (Q4V65_24065).
- 6-Hydroxymethyl-7,8-dihydropterin diphosphate => Dihydropteroate. 6-Hydroxymethyl-7,8-dihydropterin diphosphate + 4-Aminobenzoate <=> Diphosphate + Dihydropteroate (R03067, EC 2.5.1.15). Catalysed by dihydropteroate synthase: folP.
- GTP => 2,5-Diamino-6-(5-phospho-D-ribosylamino)pyrimidin-4(3H)-one. GTP + 4 H2O <=> Formate + 2,5-Diamino-6-(5-phospho-D-ribosylamino)pyrimidin-4(3H)-one + 2 Orthophosphate (R00425, EC 3.5.4.25). Catalysed by GTP cyclohydrolase II: ribA (Q4V65_41825).
- 7,8-Dihydroneopterin 3'-triphosphate => 6-Pyruvoyltetrahydropterin. 7,8-Dihydroneopterin 3'-triphosphate <=> 6-Pyruvoyltetrahydropterin + Triphosphate (R04286, EC 4.2.3.12). Catalysed by 6-pyruvoyltetrahydropterin/6-carboxytetrahydropterin synthase: Q4V65_50755.
- GTP => (8S)-3',8-Cyclo-7,8-dihydroguanosine 5'-triphosphate. GTP + S-Adenosyl-L-methionine + Reduced acceptor <=> (8S)-3',8-Cyclo-7,8-dihydroguanosine 5'-triphosphate + 5'-Deoxyadenosine + L-Methionine + Acceptor (R09394, EC 4.1.99.22). Catalysed by GTP 3',8-cyclase: moaA (Q4V65_23185).
- (8S)-3',8-Cyclo-7,8-dihydroguanosine 5'-triphosphate => Precursor Z. (8S)-3',8-Cyclo-7,8-dihydroguanosine 5'-triphosphate + H2O <=> Precursor Z + Diphosphate (R11372, EC 4.6.1.17). Catalysed by cyclic pyranopterin monophosphate synthase: moaC (Q4V65_23215).
- 7,8-Dihydroneopterin => 7,8-Dihydroxanthopterin. 7,8-Dihydroneopterin + Oxygen <=> 7,8-Dihydroxanthopterin + Formate + Glycolaldehyde (R11037, EC 1.13.11.81). Catalysed by 7,8-dihydroneopterin aldolase/epimerase/oxygenase: folB.
- 7,8-Dihydroneopterin <=> 7,8-Dihydromonapterin (R11073, EC 5.1.99.8). Catalysed by 7,8-dihydroneopterin aldolase/epimerase/oxygenase: folB.
- Chorismate => 4-Amino-4-deoxychorismate. Chorismate + L-Glutamine <=> 4-Amino-4-deoxychorismate + L-Glutamate (R01716, EC 2.6.1.85). Catalysed by para-aminobenzoate synthetase component II: Q4V65_25725; para-aminobenzoate synthetase: pabB (Q4V65_31500), pabB (Q4V65_48555).
